Coenzyme metabolism > iron-sulfur cluster assembly machinery > mitochondrial ISC system > assembly phase > frataxin
Miscanthus sinensis, MapMan bin assignment (PLAZA 5.0)

Identifier: 7.11.2.1.3
Parent bin: Coenzyme metabolism > iron-sulfur cluster assembly machinery > mitochondrial ISC system > assembly phase

Genes assigned to this bin (3):
- Misin06G072300
- Misin06G279800
- Misin07G228800
